IMP biosynthesis via de novo pathway in Mongoliitalea lutea

Class: Purine metabolism. Proteins placed by automatic annotation (unreviewed entries).

Sub-pathway: IMP from 5-formamido-1-(5-phospho-D-ribosyl)imidazole-4-carboxamide
Step 1 of 1: IMP cyclohydrolase (EC 3.5.4.10); phosphoribosylaminoimidazolecarboxamide formyltransferase (EC 2.1.2.3). Genes: purH (GCM10008106_10880, A0A8J3CUQ3)
  IMP + H2O = 5-formamido-1-(5-phospho-D-ribosyl)imidazole-4-carboxamide [RHEA:18445]
  (6R)-10-formyltetrahydrofolate + 5-amino-1-(5-phospho-beta-D-ribosyl)imidazole-4-carboxamide = 5-formamido-1-(5-phospho-D-ribosyl)imidazole-4-carboxamide + (6S)-5,6,7,8-tetrahydrofolate [RHEA:22192]

Sub-pathway: N(1)-(5-phospho-D-ribosyl)glycinamide from 5-phospho-alpha-D-ribose 1-diphosphate
Step 2 of 2: phosphoribosylamine--glycine ligase (EC 6.3.4.13). Genes: purD (GCM10008106_25570, A0A8J3D0D7)
  5-phospho-beta-D-ribosylamine + glycine + ATP = N(1)-(5-phospho-beta-D-ribosyl)glycinamide + ADP + phosphate + H(+) [RHEA:17453]

Sub-pathway: N(2)-formyl-N(1)-(5-phospho-D-ribosyl)glycinamide from N(1)-(5-phospho-D-ribosyl)glycinamide (10-formyl THF route)
Step 1 of 1: phosphoribosylglycinamide formyltransferase 1 (EC 2.1.2.2). Genes: purN (GCM10008106_10890, A0A8J3CV96)
  N(1)-(5-phospho-beta-D-ribosyl)glycinamide + (6R)-10-formyltetrahydrofolate = N(2)-formyl-N(1)-(5-phospho-beta-D-ribosyl)glycinamide + (6S)-5,6,7,8-tetrahydrofolate + H(+) [RHEA:15053]

Sub-pathway: 5-amino-1-(5-phospho-D-ribosyl)imidazole from N(2)-formyl-N(1)-(5-phospho-D-ribosyl)glycinamide
Step 1 of 2: phosphoribosylformylglycinamidine synthase (EC 6.3.5.3). Genes: purL (GCM10008106_35640, A0A8J3G7J0)
  N(2)-formyl-N(1)-(5-phospho-beta-D-ribosyl)glycinamide + L-glutamine + ATP + H2O = 2-formamido-N(1)-(5-O-phospho-beta-D-ribosyl)acetamidine + L-glutamate + ADP + phosphate + H(+) [RHEA:17129]
Step 2 of 2: phosphoribosylformylglycinamidine cyclo-ligase (EC 6.3.3.1). Genes: GCM10008106_08480 (A0A8J3CUA8)
  2-formamido-N(1)-(5-O-phospho-beta-D-ribosyl)acetamidine + ATP = 5-amino-1-(5-phospho-beta-D-ribosyl)imidazole + ADP + phosphate + H(+) [RHEA:23032]

Sub-pathway: 5-amino-1-(5-phospho-D-ribosyl)imidazole-4-carboxylate from 5-amino-1-(5-phospho-D-ribosyl)imidazole (N5-CAIR route)
Step 1 of 2: 5-(carboxyamino)imidazole ribonucleotide synthase (EC 6.3.4.18). Genes: purK (GCM10008106_21640, A0A8J3CXV9)
  5-amino-1-(5-phospho-beta-D-ribosyl)imidazole + hydrogencarbonate + ATP = 5-carboxyamino-1-(5-phospho-D-ribosyl)imidazole + ADP + phosphate + 2 H(+) [RHEA:19317]
Step 2 of 2: 5-(carboxyamino)imidazole ribonucleotide mutase (EC 5.4.99.18). Genes: purE (GCM10008106_21650, A0A8J3CY11)
  5-carboxyamino-1-(5-phospho-D-ribosyl)imidazole + H(+) = 5-amino-1-(5-phospho-D-ribosyl)imidazole-4-carboxylate [RHEA:13193]

Sub-pathway: 5-amino-1-(5-phospho-D-ribosyl)imidazole-4-carboxamide from 5-amino-1-(5-phospho-D-ribosyl)imidazole-4-carboxylate
Step 1 of 2: phosphoribosylaminoimidazolesuccinocarboxamide synthase (EC 6.3.2.6). Genes: purC (GCM10008106_00800, A0A8J3CU33)
  5-amino-1-(5-phospho-D-ribosyl)imidazole-4-carboxylate + L-aspartate + ATP = (2S)-2-[5-amino-1-(5-phospho-beta-D-ribosyl)imidazole-4-carboxamido]succinate + ADP + phosphate + 2 H(+) [RHEA:22628]
Step 2 of 2: adenylosuccinate lyase (EC 4.3.2.2). Genes: GCM10008106_03900 (A0A8J3G434)
  N(6)-(1,2-dicarboxyethyl)-AMP = fumarate + AMP [RHEA:16853]
  (2S)-2-[5-amino-1-(5-phospho-beta-D-ribosyl)imidazole-4-carboxamido]succinate = 5-amino-1-(5-phospho-beta-D-ribosyl)imidazole-4-carboxamide + fumarate [RHEA:23920]

Sub-pathway: formate from 10-formyl-5,6,7,8-tetrahydrofolate
Step 1 of 1: formyltetrahydrofolate deformylase (EC 3.5.1.10). Genes: purU (GCM10008106_29610, A0A8J3CYX6)
  (6R)-10-formyltetrahydrofolate + H2O = (6S)-5,6,7,8-tetrahydrofolate + formate + H(+) [RHEA:19833]
